# Carbapenem biosynthesis - Brevibacterium linens BS258
KEGG pathway bly00332
Organism: Brevibacterium linens BS258 (Prokaryotes > Bacteria > Actinomycetota > Brevibacterium)
Derived from the reference map by orthology, which does not show that the pathway is active here.
Class: Metabolism > Biosynthesis of other secondary metabolites

Carbapenems are broad-spectrum beta-lactam antibiotics, which are often considered as the antibiotics of last resort. A naturally occurring carbapenem, thienamycin, was first discovered in Streptomyces cattleya. This diagram shows how a simple carbapenem, carbapenem-3-carboxylate, is synthesized from malonyl-CoA and pyrroline-5-carboxylate. For structurally complex carbapenems, such as thienamycin, olivanic acid, epi-thienamycin and carbapenems of the OA-6129 group, uncertainty remains about the mechanism and timing for the inversion of the C-5 carbapenam bridgehead, the desaturation of the C-2/C-3 bond and the attachment of the C-2 and C-6 side chains.

## Reactions
- L-Glutamate => L-Glutamyl 5-phosphate. ATP + L-Glutamate <=> ADP + L-Glutamyl 5-phosphate (R00239, EC 2.7.2.11). Catalysed by glutamate 5-kinase: A2T55_08475.
- L-Glutamyl 5-phosphate => L-Glutamate 5-semialdehyde. L-Glutamate 5-semialdehyde + Orthophosphate + NADP+ <=> L-Glutamyl 5-phosphate + NADPH + H+ (R03313, EC 1.2.1.41). Catalysed by glutamate-5-semialdehyde dehydrogenase: A2T55_08480.
